DNA damage response > mismatch repair (MMR) > MSH2-x mismatch repair heterodimer components > component MSH7
Medicago truncatula, MapMan bin assignment (PLAZA 5.0)

Identifier: 14.7.1.4
Parent bin: DNA damage response > mismatch repair (MMR) > MSH2-x mismatch repair heterodimer components

Genes assigned to this bin (1):
- Medtr6g086270
